Pathway: Sulfur relay system - Shewanella alkalitolerans
KEGG pathway shns04122
Organism: Shewanella alkalitolerans (Prokaryotes > Bacteria > other Gammaproteobacteria > Shewanella)
Genes are placed on KEGG's reference pathway by orthology. The organism may not use every step.
Class: Genetic Information Processing > Folding, sorting and degradation

Interactions and regulation (reference wiring, genes placed by orthology):
* K0J45_11820 [iscS]/K0J45_17175 [iscS] activates K0J45_04905 [TST].
* K0J45_11820 [iscS]/K0J45_17175 [iscS] activates tusA/K0J45_09400 [tusA].
* tusA/K0J45_09400 [tusA] activates tusD.
* tusD activates tusC and K0J45_10300 [tusE].
* K0J45_10300 [tusE] activates mnmA by binding.
* moaD binds moeB.
* moaD activates moaE.
* K0J45_11820 [iscS]/K0J45_17175 [iscS] activates moeB.
* tusB activates tusC.
* K0J45_11820 [iscS]/K0J45_17175 [iscS] activates thiI.
* thiI binds K0J45_10720 [thiF].
* thiS activates K0J45_10720 [thiF].

Genes:
* K0J45_11820: IscS subfamily cysteine desulfurase [K04487; EC 2.8.1.7]
* K0J45_17175: aminotransferase class V-fold PLP-dependent enzyme [K04487; EC 2.8.1.7]
* K0J45_04905: sulfurtransferase [K01011; EC 2.8.1.1, 2.8.1.2]
* tusA (K0J45_00075): sulfurtransferase TusA [K04085; EC 2.8.1.-]
* K0J45_09400: sulfurtransferase TusA family protein [K04085; EC 2.8.1.-]
* tusB (K0J45_10295): sulfurtransferase complex subunit TusB [K07237]
* tusC (K0J45_10290): sulfurtransferase complex subunit TusC [K07236]
* tusD (K0J45_10285): sulfurtransferase complex subunit TusD [K07235; EC 2.8.1.-]
* K0J45_10300: TusE/DsrC/DsvC family sulfur relay protein [K11179; EC 2.8.1.-]
* mnmA (K0J45_07925): tRNA 2-thiouridine(34) synthase MnmA [K00566; EC 2.8.1.13]
* moaE (K0J45_00455): molybdopterin synthase catalytic subunit MoaE [K03635; EC 2.8.1.12]
* moaA (K0J45_00435): GTP 3',8-cyclase MoaA [K03639; EC 4.1.99.22]
* moaA (K0J45_18905): GTP 3',8-cyclase MoaA [K03639; EC 4.1.99.22]
* moaD (K0J45_00450): molybdopterin synthase sulfur carrier subunit [K03636]
* moeB (K0J45_00230): molybdopterin-synthase adenylyltransferase MoeB [K21029; EC 2.7.7.80]
* moaC (K0J45_00445): cyclic pyranopterin monophosphate synthase MoaC [K03637; EC 4.6.1.17]
* mog (K0J45_19400): molybdopterin adenylyltransferase [K03831; EC 2.7.7.75]
* moaB (K0J45_00440): molybdenum cofactor biosynthesis protein B [K03638; EC 2.7.7.75]
* thiI (K0J45_14205): tRNA 4-thiouridine(8) synthase ThiI [K03151; EC 2.8.1.4]
* thiS (K0J45_10715): sulfur carrier protein ThiS [K03154]
* K0J45_10720: HesA/MoeB/ThiF family protein [K03148; EC 2.7.7.73]
